A KEGG organism pathway
Organism: Telluria mixta (Prokaryotes > Bacteria > Betaproteobacteria > Telluria)
Derived from the reference map by orthology, which does not show that the pathway is active here.

Reaction sequence 1 (genes listed for only part of it)
1. UDP-N-acetyl-alpha-D-glucosamine => UDP-3-O-(3-hydroxytetradecanoyl)-N-acetylglucosamine. (3R)-3-Hydroxytetradecanoyl-[acyl-carrier protein] + UDP-N-acetyl-alpha-D-glucosamine <=> Acyl-carrier protein + UDP-3-O-(3-hydroxytetradecanoyl)-N-acetylglucosamine (R04567, EC 2.3.1.129). Catalysed by UDP-N-acetylglucosamine acyltransferase: lpxA (P0M04_21805).
2. UDP-3-O-(3-hydroxytetradecanoyl)-N-acetylglucosamine => UDP-3-O-(3-hydroxytetradecanoyl)-D-glucosamine. UDP-3-O-(3-hydroxytetradecanoyl)-N-acetylglucosamine + H2O <=> UDP-3-O-(3-hydroxytetradecanoyl)-D-glucosamine + Acetate (R04587, EC 3.5.1.108). Catalysed by UDP-3-O-[3-hydroxymyristoyl] N-acetylglucosamine deacetylase: lpxC (P0M04_03340).
3. UDP-3-O-(3-hydroxytetradecanoyl)-D-glucosamine => UDP-2,3-bis(3-hydroxytetradecanoyl)glucosamine. UDP-3-O-(3-hydroxytetradecanoyl)-D-glucosamine + (3R)-3-Hydroxytetradecanoyl-[acyl-carrier protein] <=> UDP-2,3-bis(3-hydroxytetradecanoyl)glucosamine + Acyl-carrier protein (R04550, EC 2.3.1.191). Catalysed by UDP-3-O-[3-hydroxymyristoyl] glucosamine N-acyltransferase: lpxD (P0M04_04590), lpxD (P0M04_21795).
4. UDP-2,3-bis(3-hydroxytetradecanoyl)glucosamine => Lipid X. UDP-2,3-bis(3-hydroxytetradecanoyl)glucosamine + H2O <=> UMP + Lipid X (R04549, EC 3.6.1.54). Catalysed by UDP-2,3-diacylglucosamine hydrolase: P0M04_30790.
5. UDP-2,3-bis(3-hydroxytetradecanoyl)glucosamine + Lipid X => Lipid A disaccharide. UDP-2,3-bis(3-hydroxytetradecanoyl)glucosamine + Lipid X <=> UDP + Lipid A disaccharide (R04606, EC 2.4.1.182). Catalysed by lipid-A-disaccharide synthase: lpxB (P0M04_21810).
6. Lipid A disaccharide => 2,3,2'3'-Tetrakis(3-hydroxytetradecanoyl)-D-glucosaminyl-1,6-beta-D-glucosamine 1,4'-bisphosphate. ATP + Lipid A disaccharide <=> ADP + 2,3,2'3'-Tetrakis(3-hydroxytetradecanoyl)-D-glucosaminyl-1,6-beta-D-glucosamine 1,4'-bisphosphate (R04657, EC 2.7.1.130). Catalysed by tetraacyldisaccharide 4'-kinase: lpxK (P0M04_00560).
7. 2,3,2'3'-Tetrakis(3-hydroxytetradecanoyl)-D-glucosaminyl-1,6-beta-D-glucosamine 1,4'-bisphosphate => 3-Deoxy-D-manno-octulosonyl-lipid IV(A). 2,3,2'3'-Tetrakis(3-hydroxytetradecanoyl)-D-glucosaminyl-1,6-beta-D-glucosamine 1,4'-bisphosphate + CMP-3-deoxy-D-manno-octulosonate <=> 3-Deoxy-D-manno-octulosonyl-lipid IV(A) + CMP (R04658, EC 2.4.99.12). Catalysed by 3-deoxy-D-manno-octulosonic-acid transferase: waaA (P0M04_13000).
8. 3-Deoxy-D-manno-octulosonyl-lipid IV(A) => KDO2-lipid IVA. 3-Deoxy-D-manno-octulosonyl-lipid IV(A) + CMP-3-deoxy-D-manno-octulosonate <=> KDO2-lipid IVA + CMP (R05074, EC 2.4.99.13). Catalysed by 3-deoxy-D-manno-octulosonic-acid transferase: waaA.
9. KDO2-lipid IVA => Lauroyl-KDO2-lipid IV(A). Dodecanoyl-[acyl-carrier protein] + KDO2-lipid IVA <=> Lauroyl-KDO2-lipid IV(A) + Acyl-carrier protein (R05146, EC 2.3.1.241). Catalysed by Kdo2-lipid IVA lauroyltransferase/acyltransferase: P0M04_07795, P0M04_07800.
10. Lauroyl-KDO2-lipid IV(A) => KDO2-lipid A. Reaction R05075. No gene is listed for this step.

Further reactions
- Lipid IVB => Deacyl-lipid IVB. Lipid IVB + H2O <=> Deacyl-lipid IVB + (R)-3-Hydroxymyristic acid (R12198, EC 3.1.1.-). Catalysed by lipid A 3-O-deacylase: P0M04_10705.
- 2,3,2'3'-Tetrakis(3-hydroxytetradecanoyl)-D-glucosaminyl-1,6-beta-D-glucosamine 1,4'-bisphosphate => Deacyl-lipid IVA. 2,3,2'3'-Tetrakis(3-hydroxytetradecanoyl)-D-glucosaminyl-1,6-beta-D-glucosamine 1,4'-bisphosphate + H2O <=> Deacyl-lipid IVA + (R)-3-Hydroxymyristic acid (R12199, EC 3.1.1.-). Catalysed by lipid A 3-O-deacylase: P0M04_10705.
- KDO2-lipid A => (S)-2-Hydroxymyristate-modified lipid A. KDO2-lipid A + 2-Oxoglutarate + Oxygen <=> (S)-2-Hydroxymyristate-modified lipid A + Succinate + CO2 (R12210, EC 1.14.11.-). Catalysed by beta-hydroxylase: lpxO (P0M04_26735).
- Octadecanoyl-[acyl-carrier protein] + H. pylori KDO2-lipid IVA <=> Stearoyl-KDO2-lipid IVA + Acyl-carrier protein (R12193, EC 2.3.1.-). Catalysed by Kdo2-lipid IVA lauroyltransferase/acyltransferase: P0M04_07795, P0M04_07800.
- 3-Deoxy-D-manno-octulosonyl-lipid IV(A) + CMP-3-deoxy-D-manno-octulosonate <=> Di[3-deoxy-D-manno-octulosonyl]-lipid IV(A) + CMP (R06285, EC 2.4.99.13). Catalysed by 3-deoxy-D-manno-octulosonic-acid transferase: waaA.

Other genes on the map
- waaC (P0M04_12995): lipopolysaccharide heptosyltransferase I [K02841; EC 2.4.99.23]
- waaF (P0M04_13590): lipopolysaccharide heptosyltransferase II [K02843; EC 2.4.99.24]

The pathway described above: Lipopolysaccharide biosynthesis - Telluria mixta
KEGG pathway tmj00540
Class: Metabolism > Glycan biosynthesis and metabolism

Lipopolysaccharide (LPS) is the major component of the outer membrane of Gram-negative bacteria consisting of three domains: a hydrophobic anchor called lipid A, a non-repeating core oligosaccharide (OS) and a repetitive glycan polymer called O-antigen or O-polysaccharide (O-PS). The enzymes for the biosynthesis of lipid A are well conserved among Gram-negative bacterial species. The core OS connecting lipid A with O-antigen is divided into inner and outer parts. Five core types, K-12 and R1-R4, are identified in Escherichia coli, with the common inner part composed of Kdo (ketodeoxyoctulosonic acid) and Hep (heptose) residues and the outer part made of various sugar residues. O-antigen is the most variable part used for serotyping of pathogenic Escherichia coli, where about 170 types are known. All three domains are involved in toxicity, pathogenicity, antimicrobial resistance and other activities.
